Organism: Panicum virgatum
Source: PlantRegMap (part 3 of 6)

Genes with the motif in their promoter, continued:
Pavir.1NG181500 Pavir.1NG381800 Pavir.3KG376600 Pavir.7KG174000 Pavir.9KG310400 Pavir.5NG258200 Pavir.9NG793000 Pavir.5NG390200 Pavir.8KG300500 Pavir.2KG247500 Pavir.6NG222700 Pavir.1KG180800 Pavir.2KG354600 Pavir.9KG313100 Pavir.9NG575400 Pavir.2NG158200 Pavir.1NG301900 Pavir.2KG405300 Pavir.6NG065100 Pavir.7NG367000 Pavir.2NG592500 Pavir.4NG188800 Pavir.1NG377500 Pavir.8NG334500 Pavir.J598400
Pavir.3NG136100 Pavir.3KG449600 Pavir.5NG547200 Pavir.2NG047500 Pavir.8NG172300 Pavir.1KG170800 Pavir.9NG385700 Pavir.7NG026800 Pavir.1KG137800 Pavir.4KG106400 Pavir.J296900 Pavir.9NG108100 Pavir.6NG016900 Pavir.8NG168100 Pavir.5KG384100 Pavir.7KG306900 Pavir.4NG228700 Pavir.7KG433800 Pavir.9KG332400 Pavir.5KG757300 Pavir.4KG002700 Pavir.9NG809000 Pavir.3KG231500 Pavir.7KG169300 Pavir.6KG325500
Pavir.3KG232200 Pavir.9KG246200 Pavir.9NG317200 Pavir.9NG015600 Pavir.2NG484200 Pavir.9KG241200 Pavir.2KG173400 Pavir.7KG373700 Pavir.4KG221200 Pavir.9KG565700 Pavir.5KG045600 Pavir.5NG430500 Pavir.6KG012300 Pavir.7NG214000 Pavir.8KG128000 Pavir.1NG242700 Pavir.8KG332700 Pavir.4KG088700 Pavir.2NG570400 Pavir.1KG426800 Pavir.5NG085600 Pavir.6NG195900 Pavir.1NG053800 Pavir.2NG328800 Pavir.3KG082400
Pavir.8NG072100 Pavir.1KG132800 Pavir.5NG618400 Pavir.J410300 Pavir.1KG353300 Pavir.J386200 Pavir.2NG149900 Pavir.8KG300100 Pavir.9NG541900 Pavir.2KG421700 Pavir.7NG278500 Pavir.6KG144700 Pavir.3KG001400 Pavir.2KG042200 Pavir.1NG008100 Pavir.7KG237600 Pavir.5KG022000 Pavir.1NG498600 Pavir.J697500 Pavir.2KG416100 Pavir.J591400 Pavir.5KG140800 Pavir.8KG145500 Pavir.2KG427300 Pavir.2NG042400
Pavir.2NG157000 Pavir.7NG419600 Pavir.2NG084000 Pavir.5NG309300 Pavir.4KG081000 Pavir.1NG361300 Pavir.5KG085000 Pavir.8KG387200 Pavir.9KG466100 Pavir.J096100 Pavir.1NG487400 Pavir.1KG019800 Pavir.3NG130100 Pavir.8NG132400 Pavir.6KG048200 Pavir.7KG112900 Pavir.3KG129100 Pavir.J382600 Pavir.5NG050600 Pavir.7KG204500 Pavir.9NG377200 Pavir.7KG255100 Pavir.6KG084400 Pavir.4KG130600 Pavir.J699600
Pavir.9NG784500 Pavir.7KG006100 Pavir.1NG063700 Pavir.4KG280800 Pavir.3NG294200 Pavir.8NG110100 Pavir.3KG375100 Pavir.1NG027500 Pavir.5NG570400 Pavir.4NG248200 Pavir.9NG031200 Pavir.5KG317300 Pavir.1NG222000 Pavir.5NG244300 Pavir.3NG130300 Pavir.9KG139900 Pavir.J237600 Pavir.5KG682700 Pavir.6KG001600 Pavir.4KG397800 Pavir.7NG186600 Pavir.1NG176100 Pavir.5KG659800 Pavir.1NG225500 Pavir.7KG295000
Pavir.9NG815100 Pavir.4KG033100 Pavir.2NG219600 Pavir.2KG280700 Pavir.9KG220200 Pavir.4NG242000 Pavir.1KG036700 Pavir.3KG495300 Pavir.1KG404500 Pavir.6NG203600 Pavir.J046900 Pavir.5NG334800 Pavir.5KG476500 Pavir.J591800 Pavir.1KG114000 Pavir.3KG291000 Pavir.5KG743400 Pavir.4KG279800 Pavir.2KG388500 Pavir.7KG182200 Pavir.7NG273100 Pavir.4KG217200 Pavir.5NG365100 Pavir.7KG269300 Pavir.3KG383100
Pavir.9NG637800 Pavir.J768400 Pavir.5NG600300 Pavir.6KG271300 Pavir.9NG339000 Pavir.9NG192200 Pavir.3KG441700 Pavir.9NG455800 Pavir.8KG208300 Pavir.6KG343400 Pavir.4KG382700 Pavir.1KG530500 Pavir.8KG227000 Pavir.9KG176200 Pavir.4NG322400 Pavir.7KG046200 Pavir.4NG085500 Pavir.5KG503600 Pavir.6NG288700 Pavir.1NG462500 Pavir.1KG163100 Pavir.3KG102000 Pavir.6NG367500 Pavir.4KG280400 Pavir.1NG003700
Pavir.2NG392800 Pavir.7NG220900 Pavir.5NG393800 Pavir.9KG058500 Pavir.J435400 Pavir.1NG332200 Pavir.3NG216400 Pavir.4KG372600 Pavir.2NG001500 Pavir.3KG059000 Pavir.6KG088800 Pavir.2NG001300 Pavir.9NG223300 Pavir.9KG287300 Pavir.6NG242900 Pavir.3KG565200 Pavir.2KG266400 Pavir.J535400 Pavir.8KG100000 Pavir.8KG290900 Pavir.5KG439800 Pavir.9NG231400 Pavir.1KG255700 Pavir.9NG833000 Pavir.2KG516000
Pavir.9NG046500 Pavir.9NG197300 Pavir.7KG131900 Pavir.6NG307000 Pavir.9KG531800 Pavir.3NG122800 Pavir.3NG225400 Pavir.4KG116700 Pavir.2KG581900 Pavir.2NG496200 Pavir.5NG471800 Pavir.4KG346400 Pavir.6NG316500 Pavir.5NG559100 Pavir.9KG611100 Pavir.2NG037700 Pavir.3KG299700 Pavir.9KG022800 Pavir.2KG417800 Pavir.8KG058200 Pavir.2KG256400 Pavir.1KG017200 Pavir.2NG336500 Pavir.4KG256600 Pavir.9NG614800
Pavir.6KG402000 Pavir.3KG323300 Pavir.7NG217900 Pavir.5NG096800 Pavir.1NG228200 Pavir.5NG357800 Pavir.7NG041400 Pavir.4KG058900 Pavir.2NG314100 Pavir.5KG609000 Pavir.7KG001000 Pavir.5KG171300 Pavir.J667600 Pavir.7NG097400 Pavir.3NG126200 Pavir.1KG104900 Pavir.2NG316500 Pavir.7NG292200 Pavir.9NG649000 Pavir.6KG376700 Pavir.1KG431100 Pavir.8KG088700 Pavir.3KG491700 Pavir.6NG268500 Pavir.2NG209700
Pavir.2NG166400 Pavir.6NG343000 Pavir.1NG283400 Pavir.9NG583300 Pavir.3KG445400 Pavir.2KG393100 Pavir.7KG077800 Pavir.8KG004400 Pavir.7KG078700 Pavir.9KG074200 Pavir.3KG190100 Pavir.5KG676600 Pavir.6KG278700 Pavir.2KG050500 Pavir.6NG239200 Pavir.7KG120200 Pavir.9KG291100 Pavir.5KG595600 Pavir.3KG475300 Pavir.7NG053400 Pavir.5KG482500 Pavir.4KG312900 Pavir.9NG637000 Pavir.2NG529400 Pavir.3NG065100
Pavir.4NG090300 Pavir.1NG406700 Pavir.1KG508200 Pavir.2NG514700 Pavir.8KG005500 Pavir.5KG693200 Pavir.1KG265400 Pavir.7NG413600 Pavir.1NG327900 Pavir.2NG307900 Pavir.1NG063100 Pavir.5NG132600 Pavir.1NG159400 Pavir.6KG285200 Pavir.4KG163200 Pavir.3KG516000 Pavir.5KG004100 Pavir.9NG020800 Pavir.J040600 Pavir.2NG519200 Pavir.7NG175200 Pavir.5NG144200 Pavir.2NG113100 Pavir.4NG273000 Pavir.3KG165500
Pavir.9NG397600 Pavir.9NG560900 Pavir.J019600 Pavir.4KG041600 Pavir.2KG174600 Pavir.8KG391500 Pavir.9NG542400 Pavir.4KG300100 Pavir.5NG157200 Pavir.2KG250600 Pavir.9NG432500 Pavir.8NG107100 Pavir.3KG094400 Pavir.9NG219400 Pavir.8NG035700 Pavir.2KG123800 Pavir.2KG279400 Pavir.5NG527700 Pavir.6NG149300 Pavir.1NG219700 Pavir.1NG188500 Pavir.8KG213400 Pavir.9KG064500 Pavir.J089200 Pavir.5NG560600
Pavir.5KG429700 Pavir.7KG236300 Pavir.5NG405800 Pavir.2KG302600 Pavir.5KG661800 Pavir.4KG001600 Pavir.8NG116200 Pavir.3NG291500 Pavir.8NG197200 Pavir.2NG156100 Pavir.5NG110900 Pavir.2NG373700 Pavir.4KG220600 Pavir.5KG227500 Pavir.7KG080700 Pavir.7NG039000 Pavir.6KG280500 Pavir.9KG398900 Pavir.9KG283400 Pavir.3NG036000 Pavir.4NG174000 Pavir.3KG129200 Pavir.7KG192300 Pavir.6NG146600 Pavir.6NG367900
Pavir.1NG538000 Pavir.1KG049800 Pavir.4NG333600 Pavir.J007100 Pavir.4NG071400 Pavir.9NG273400 Pavir.7NG386100 Pavir.1NG076400 Pavir.6KG169000 Pavir.J172100 Pavir.7KG258700 Pavir.J007300 Pavir.6KG249900 Pavir.7NG243300 Pavir.5NG071300 Pavir.7KG158300 Pavir.5NG648800 Pavir.2NG296100 Pavir.2NG448300 Pavir.1NG562900 Pavir.2NG057400 Pavir.9KG431600 Pavir.4NG150600 Pavir.8NG050600 Pavir.2NG021800
Pavir.4KG025200 Pavir.6NG234600 Pavir.7NG414300 Pavir.8KG331700 Pavir.5NG412400 Pavir.1KG280300 Pavir.1KG192200 Pavir.9KG145200 Pavir.7NG412400 Pavir.8KG214700 Pavir.4KG061900 Pavir.1KG548600 Pavir.J138400 Pavir.1NG250100 Pavir.4KG156100 Pavir.6KG315400 Pavir.4NG336900 Pavir.5KG047700 Pavir.3KG401400 Pavir.J756100 Pavir.J647500 Pavir.9KG018800 Pavir.9NG427300 Pavir.1NG552300 Pavir.2NG641200
Pavir.1KG421200 Pavir.5NG145000 Pavir.6KG144800 Pavir.7NG412900 Pavir.7KG174600 Pavir.6NG029600 Pavir.6KG302000 Pavir.3NG292300 Pavir.7NG412800 Pavir.8NG228900 Pavir.6NG341300 Pavir.3NG311800 Pavir.2KG145700 Pavir.6NG239100 Pavir.4NG006000 Pavir.9KG060600 Pavir.8NG310600 Pavir.7KG389300 Pavir.7NG087900 Pavir.3KG356000 Pavir.2KG543500 Pavir.1KG137900 Pavir.5KG597600 Pavir.2KG131400 Pavir.4KG147000
Pavir.2KG069200 Pavir.8KG145300 Pavir.9NG815900 Pavir.1NG540900 Pavir.5KG206900 Pavir.5KG558900 Pavir.8NG077300 Pavir.1NG346500 Pavir.6KG274500 Pavir.9KG109800 Pavir.6KG090800 Pavir.J101000 Pavir.7KG206800 Pavir.3KG022700 Pavir.9NG012300 Pavir.2KG077200 Pavir.3KG067000 Pavir.5KG630400 Pavir.7KG176400 Pavir.9NG461000 Pavir.4KG378700 Pavir.2NG519700 Pavir.2NG070700 Pavir.2NG023400 Pavir.6KG177500
Pavir.6NG033100 Pavir.2NG357300 Pavir.5KG496700 Pavir.4KG033700 Pavir.5NG139800 Pavir.8NG063600 Pavir.5KG042700 Pavir.1KG245600 Pavir.3NG051500 Pavir.9NG288900 Pavir.5NG071100 Pavir.3KG357400 Pavir.8KG210200 Pavir.3KG361800 Pavir.2KG273100 Pavir.2NG383700 Pavir.9NG482700 Pavir.7KG350200 Pavir.9NG314300 Pavir.9NG789900 Pavir.2KG131600 Pavir.J161100 Pavir.9NG003500 Pavir.9KG557600 Pavir.J786700
Pavir.9NG603700 Pavir.9NG079300 Pavir.6KG319100 Pavir.8KG161100 Pavir.4NG042200 Pavir.4NG299500 Pavir.6KG048700 Pavir.6NG302600 Pavir.2KG563100 Pavir.5KG765000 Pavir.9NG468900 Pavir.5NG552100 Pavir.2KG463000 Pavir.2KG052600 Pavir.9NG202800 Pavir.3KG448000 Pavir.2NG400600 Pavir.7NG331900 Pavir.2KG585800 Pavir.9NG432100 Pavir.2NG124600 Pavir.8KG089300 Pavir.J339700 Pavir.1NG552400 Pavir.8NG200700
Pavir.9NG847400 Pavir.6KG108600 Pavir.5KG697400 Pavir.1NG454500 Pavir.6NG199800 Pavir.9KG385300 Pavir.9NG682700 Pavir.5NG559700 Pavir.2NG470300 Pavir.8KG181500 Pavir.3NG251400 Pavir.7KG390300 Pavir.6KG148300 Pavir.8KG122800 Pavir.9NG777100 Pavir.2KG041300 Pavir.J064500 Pavir.9NG261500 Pavir.6NG259800 Pavir.2KG344200 Pavir.4KG316600 Pavir.3KG337000 Pavir.7KG413100 Pavir.3NG201000 Pavir.9KG616200
Pavir.5KG363900 Pavir.6NG335700 Pavir.3NG240800 Pavir.7KG301800 Pavir.9KG439900 Pavir.2NG201200 Pavir.8KG222000 Pavir.8KG250200 Pavir.8KG138600 Pavir.5KG118300 Pavir.9KG157900 Pavir.3KG197100 Pavir.8KG055600 Pavir.2KG388200 Pavir.2KG449400 Pavir.1NG564500 Pavir.J332500 Pavir.9NG638300 Pavir.1KG545500 Pavir.5KG257400 Pavir.6NG315600 Pavir.5KG436100 Pavir.5NG234100 Pavir.9NG596600 Pavir.1NG377200
Pavir.7NG440200 Pavir.3NG181300 Pavir.8KG382000 Pavir.9NG343100 Pavir.9NG492100 Pavir.6KG108100 Pavir.2KG467500 Pavir.5KG562700 Pavir.3KG497900 Pavir.5NG479300 Pavir.1KG416700 Pavir.6NG287500 Pavir.1NG124300 Pavir.5KG478200 Pavir.2NG349100 Pavir.J140700 Pavir.4KG286400 Pavir.7NG239300 Pavir.5KG675900 Pavir.4NG271800 Pavir.5NG371400 Pavir.9NG272700 Pavir.4NG259500 Pavir.4KG189300 Pavir.8KG343400
Pavir.5NG183800 Pavir.2KG302500 Pavir.9KG284300 Pavir.5KG327500 Pavir.1KG038500 Pavir.2KG049000 Pavir.9KG030800 Pavir.1NG076200 Pavir.6NG018900 Pavir.3KG231100 Pavir.5KG089000 Pavir.7KG115900 Pavir.9KG403000 Pavir.3NG098700 Pavir.5KG193600 Pavir.9KG334000 Pavir.2KG557400 Pavir.7NG341800 Pavir.9KG021400 Pavir.4NG177500 Pavir.9KG008100 Pavir.5KG628100 Pavir.6KG163900 Pavir.2NG472100 Pavir.9KG544900
Pavir.8KG066100 Pavir.4KG175900 Pavir.6NG167100 Pavir.9NG199100 Pavir.5NG514100 Pavir.3NG231800 Pavir.1KG282900 Pavir.5KG208800 Pavir.9KG234100 Pavir.4NG029500 Pavir.5NG426100 Pavir.9KG128400 Pavir.3KG425200 Pavir.1NG129300 Pavir.J425600 Pavir.8KG155400 Pavir.5KG005300 Pavir.J082800 Pavir.8NG111900 Pavir.3KG461800 Pavir.2NG616800 Pavir.6KG130100 Pavir.9NG268100 Pavir.3KG537200 Pavir.8KG087700
Pavir.J535700 Pavir.5KG552700 Pavir.3NG213700 Pavir.9KG007000 Pavir.5KG190200 Pavir.4KG343000 Pavir.1NG444800 Pavir.8NG177400 Pavir.2KG368600 Pavir.3KG430000 Pavir.J709200 Pavir.1NG502600 Pavir.9NG658600 Pavir.1NG257800 Pavir.J417600 Pavir.9NG657600 Pavir.1NG277700 Pavir.9KG388600 Pavir.5KG462900 Pavir.9KG147600 Pavir.8KG182700 Pavir.6KG045200 Pavir.8NG249300 Pavir.5NG013400 Pavir.6NG293000
Pavir.7KG187900 Pavir.4NG325600 Pavir.2KG292100 Pavir.3NG208900 Pavir.4NG320300 Pavir.1KG401100 Pavir.6KG293900 Pavir.4KG234500 Pavir.2KG132900 Pavir.6KG072800 Pavir.5NG115200 Pavir.2NG154900 Pavir.2NG181400 Pavir.9NG456200 Pavir.4NG030300 Pavir.5NG201900 Pavir.5KG432200 Pavir.5KG261000 Pavir.4NG301000 Pavir.8KG251900 Pavir.2NG635400 Pavir.8NG235300 Pavir.9NG070400 Pavir.4KG097400 Pavir.4KG191100
Pavir.7KG043000 Pavir.3NG108700 Pavir.7KG196100 Pavir.1NG043800 Pavir.9NG839800 Pavir.9NG642500 Pavir.5KG085600 Pavir.5NG633400 Pavir.9NG522000 Pavir.5KG009500 Pavir.6KG366900 Pavir.8KG257700 Pavir.5KG483900 Pavir.4KG186300 Pavir.7KG233100 Pavir.1KG268200 Pavir.7KG006600 Pavir.9NG213300 Pavir.1KG478400 Pavir.5KG453200 Pavir.2NG608700 Pavir.9NG837300 Pavir.2NG283900 Pavir.7KG214300 Pavir.4NG334700
Pavir.6KG245600 Pavir.J608200 Pavir.2KG000800 Pavir.8KG161500 Pavir.4KG180400 Pavir.6NG168800 Pavir.9NG835200 Pavir.7KG302100 Pavir.5NG122900 Pavir.2NG110000 Pavir.9KG578100 Pavir.2KG192000 Pavir.3KG030300 Pavir.1KG402500 Pavir.8NG347500 Pavir.1NG491300 Pavir.9NG643500 Pavir.5KG387700 Pavir.8NG023800 Pavir.9KG362600 Pavir.9KG648500 Pavir.5NG077800 Pavir.7NG406500 Pavir.8NG057500 Pavir.1KG159200
Pavir.3KG194000 Pavir.J469300 Pavir.7NG257500 Pavir.5NG553300 Pavir.J688300 Pavir.8KG281000 Pavir.6NG122700 Pavir.9KG025000 Pavir.1NG150500 Pavir.5KG542800 Pavir.1NG205100 Pavir.J406100 Pavir.1NG108400 Pavir.9NG703700 Pavir.5NG531600 Pavir.5KG445700 Pavir.7KG368600 Pavir.5KG041900 Pavir.9NG838400 Pavir.9NG379000 Pavir.2NG042500 Pavir.5NG288900 Pavir.8NG225100 Pavir.4KG403900 Pavir.2NG045900
Pavir.2KG357400 Pavir.3KG044100 Pavir.1KG195000 Pavir.6KG267200 Pavir.9KG485700 Pavir.2KG348900 Pavir.7NG423900 Pavir.9KG072000 Pavir.6KG159700 Pavir.9KG567200 Pavir.2KG471700 Pavir.2NG537600 Pavir.5KG340900 Pavir.3KG221800 Pavir.4KG109500 Pavir.5KG534000 Pavir.2NG225800 Pavir.2KG317100 Pavir.2KG445300 Pavir.7NG088000 Pavir.7NG279400 Pavir.5NG161800 Pavir.4KG014700 Pavir.9NG606100 Pavir.7NG285600
Pavir.9NG555400 Pavir.9NG297700 Pavir.4NG339000 Pavir.3NG222600 Pavir.3KG095500 Pavir.5NG314000 Pavir.9KG279400 Pavir.8KG240600 Pavir.9KG252100 Pavir.5NG510000 Pavir.2NG576700 Pavir.5NG504400 Pavir.6KG104300 Pavir.8KG356600 Pavir.3KG430500 Pavir.5NG090100 Pavir.3NG325700 Pavir.1KG306600 Pavir.9KG516000 Pavir.2NG323400 Pavir.2KG511400 Pavir.8KG134500 Pavir.3NG075700 Pavir.6NG347200 Pavir.6KG098300
Pavir.3KG546200 Pavir.8NG018900 Pavir.1KG148900 Pavir.4KG123000 Pavir.5KG329000 Pavir.5NG173000 Pavir.9NG769100 Pavir.6KG234200 Pavir.6KG240600 Pavir.2NG596400 Pavir.5KG572900 Pavir.9NG514300 Pavir.2NG283100 Pavir.8KG326800 Pavir.5NG179600 Pavir.J131700 Pavir.2NG364700 Pavir.1KG242100 Pavir.J750700 Pavir.7NG408300 Pavir.J132800 Pavir.9NG848000 Pavir.5KG604400 Pavir.3KG093500 Pavir.4KG179700
Pavir.9NG538600 Pavir.8NG113600 Pavir.9NG292200 Pavir.4NG339200 Pavir.J374400 Pavir.3NG081500 Pavir.5KG772100 Pavir.5KG688700 Pavir.J556000 Pavir.4NG128000 Pavir.2KG108000 Pavir.5KG487500 Pavir.7KG431300 Pavir.1NG312900 Pavir.9KG435200 Pavir.3KG485400 Pavir.J278200 Pavir.3NG161400 Pavir.5KG460700 Pavir.1KG252300 Pavir.6NG150800 Pavir.3KG447300 Pavir.4KG037300 Pavir.6NG291800 Pavir.2NG090700
Pavir.J448100 Pavir.J674400 Pavir.9KG242000 Pavir.8KG320100 Pavir.7NG176400 Pavir.7NG159300 Pavir.4NG243700 Pavir.3KG147400 Pavir.8NG247800 Pavir.6NG013300 Pavir.5KG065500 Pavir.4NG222700 Pavir.7KG288300 Pavir.7NG131500 Pavir.3NG212100 Pavir.6NG053000 Pavir.7NG061700 Pavir.3NG051600 Pavir.9KG560100 Pavir.9NG166000 Pavir.9KG431000 Pavir.3KG437200 Pavir.9NG832800 Pavir.8NG028100 Pavir.6NG130100
Pavir.5NG437100 Pavir.3NG036200 Pavir.3KG521900 Pavir.9NG339300 Pavir.2KG428200 Pavir.5KG210100 Pavir.9KG619800 Pavir.9KG254400 Pavir.2KG170800 Pavir.4NG010200 Pavir.1NG345900 Pavir.1NG323700 Pavir.5KG569000 Pavir.3NG199900 Pavir.5NG117900 Pavir.8KG373500 Pavir.8NG012700 Pavir.3NG225500 Pavir.4NG016600 Pavir.9NG282600 Pavir.2KG209200 Pavir.9NG291800 Pavir.1KG062600 Pavir.6NG281900 Pavir.4NG242100
Pavir.5NG081700 Pavir.3KG004300 Pavir.5NG558300 Pavir.8KG091000 Pavir.5NG599000 Pavir.5KG451300 Pavir.1KG445200 Pavir.5KG464000 Pavir.8NG299100 Pavir.2NG471000 Pavir.9NG340500 Pavir.5KG160200 Pavir.3KG293600 Pavir.1KG201500 Pavir.8KG362200 Pavir.7NG401100 Pavir.7KG294100 Pavir.J320500 Pavir.9NG462400 Pavir.6NG296000 Pavir.4KG161800 Pavir.2NG205300 Pavir.2KG534200 Pavir.J449200 Pavir.5KG285700
Pavir.9NG072800 Pavir.9NG204300 Pavir.5KG748200 Pavir.4NG151200 Pavir.5KG427700 Pavir.J125300 Pavir.J746900 Pavir.8KG020900 Pavir.1KG158000 Pavir.1NG315800 Pavir.1NG462400 Pavir.5KG325800 Pavir.6NG297200 Pavir.3KG407200 Pavir.2NG470700 Pavir.1KG470500 Pavir.3NG055300 Pavir.9KG395800 Pavir.7KG166900 Pavir.5KG682200 Pavir.2KG084600 Pavir.6KG129500 Pavir.5KG097600 Pavir.2KG059400 Pavir.2KG134200
Pavir.5KG251400 Pavir.5KG593500 Pavir.7KG116100 Pavir.7KG232700 Pavir.1NG428600 Pavir.2NG105200 Pavir.5KG502500 Pavir.1NG295800 Pavir.9KG363400 Pavir.2KG440700 Pavir.5KG547300 Pavir.4NG052600 Pavir.9NG501300 Pavir.2KG587900 Pavir.9NG487000 Pavir.9KG027900 Pavir.6NG201700 Pavir.9NG112100 Pavir.5KG743900 Pavir.6KG104100 Pavir.9NG603600 Pavir.2NG039800 Pavir.5KG530000 Pavir.9NG460600 Pavir.3KG193600
Pavir.2NG490600 Pavir.3NG074300 Pavir.9NG695900 Pavir.6NG308000 Pavir.7NG297100 Pavir.9KG532800 Pavir.2KG040600 Pavir.7NG308600 Pavir.5NG327500 Pavir.2KG544600 Pavir.8KG034000 Pavir.2KG364100 Pavir.4KG167600 Pavir.4KG364700 Pavir.1KG179300 Pavir.9KG626800 Pavir.2NG591200 Pavir.6NG363300 Pavir.6NG235300 Pavir.8KG263200 Pavir.9NG008900 Pavir.3KG496700 Pavir.5NG222100 Pavir.1KG419900 Pavir.7NG031400
Pavir.5NG296400 Pavir.J473500 Pavir.3KG534200 Pavir.J152000 Pavir.2NG437200 Pavir.3NG091600 Pavir.5NG227900 Pavir.4NG115100 Pavir.J737300 Pavir.J191400 Pavir.5NG055000 Pavir.4KG008400 Pavir.J768200 Pavir.8NG234400 Pavir.8NG178700 Pavir.5NG075400 Pavir.8KG126600 Pavir.7NG236800 Pavir.9KG432000 Pavir.8KG316000 Pavir.8KG253800 Pavir.5NG037800 Pavir.7NG446400 Pavir.5KG368800 Pavir.7NG280900
Pavir.9NG587500 Pavir.1KG545900 Pavir.6NG201100 Pavir.5KG628300 Pavir.9NG401500 Pavir.8KG219100 Pavir.7KG432900 Pavir.5KG446700 Pavir.5KG416900 Pavir.9NG768300 Pavir.6NG317200 Pavir.J296700 Pavir.5KG405400 Pavir.4KG000500 Pavir.3NG101100 Pavir.9KG003600 Pavir.5KG436300 Pavir.5NG413500 Pavir.9NG200600 Pavir.1NG149200 Pavir.6NG215300 Pavir.1NG382300 Pavir.1KG061800 Pavir.4NG258700 Pavir.5KG597000
Pavir.3NG118500 Pavir.1NG184000 Pavir.1KG142900 Pavir.3NG177900 Pavir.4NG235800 Pavir.2NG585200 Pavir.J205400 Pavir.4NG215700 Pavir.9NG468800 Pavir.9KG453000 Pavir.9KG082600 Pavir.2KG028200 Pavir.5NG037300 Pavir.2NG335300 Pavir.2NG463300 Pavir.6NG358100 Pavir.2KG494600 Pavir.5NG476600 Pavir.5KG746600 Pavir.1KG001000 Pavir.7KG087200 Pavir.7NG075100 Pavir.9NG653600 Pavir.1KG538800 Pavir.J271500
Pavir.9NG684100 Pavir.2NG622600 Pavir.6NG334000 Pavir.9NG200300 Pavir.8KG073900 Pavir.6KG237500 Pavir.9NG203000 Pavir.6KG370900 Pavir.4KG411200 Pavir.9KG197900 Pavir.5KG328700 Pavir.5KG538100 Pavir.7KG157100 Pavir.9NG709200 Pavir.5KG279200 Pavir.3NG017700 Pavir.9KG118800 Pavir.1KG501500 Pavir.2NG095300 Pavir.6KG036500 Pavir.2NG205400 Pavir.4KG162400 Pavir.3NG278900 Pavir.3KG164200 Pavir.5KG033400
Pavir.9NG413400 Pavir.8NG021000 Pavir.1NG380300 Pavir.4KG049700 Pavir.5KG202400 Pavir.5NG211100 Pavir.9NG327800 Pavir.7NG407000 Pavir.1KG059900 Pavir.1KG239800 Pavir.9NG757800 Pavir.5KG474400 Pavir.2KG070800 Pavir.4KG053600 Pavir.2KG455300 Pavir.1KG337200 Pavir.4KG131600 Pavir.7NG191900 Pavir.J003400 Pavir.1NG216700 Pavir.8KG015900 Pavir.5NG019500 Pavir.5KG554300 Pavir.4KG026000 Pavir.9KG416900
Pavir.1NG060700 Pavir.8NG080600 Pavir.9KG405400 Pavir.9KG158000 Pavir.8KG176300 Pavir.1KG361000 Pavir.9NG841800 Pavir.8NG255000 Pavir.3KG085500 Pavir.1KG471400 Pavir.5KG398500 Pavir.9KG428700 Pavir.9NG543500 Pavir.3KG115200 Pavir.6KG005500 Pavir.9NG310400 Pavir.8KG318300 Pavir.6KG237400 Pavir.8NG005800 Pavir.6KG093300 Pavir.8NG084200 Pavir.J101800 Pavir.3NG238700 Pavir.9KG384800 Pavir.7KG358500
Pavir.5KG493900 Pavir.1KG117400 Pavir.8NG238100 Pavir.9NG502500 Pavir.8KG354100 Pavir.6KG294600 Pavir.3NG193400 Pavir.5NG156200 Pavir.9KG451500 Pavir.1NG137900 Pavir.1NG070800 Pavir.5KG634700 Pavir.5KG340400 Pavir.1KG209200 Pavir.8NG121200 Pavir.9NG406100 Pavir.4KG013500 Pavir.5NG452100 Pavir.6KG327700 Pavir.9NG853300 Pavir.3KG257600 Pavir.6NG358600 Pavir.9NG062800 Pavir.9NG763900 Pavir.5KG776700
Pavir.9NG360300 Pavir.2NG571600 Pavir.8KG140000 Pavir.7KG349700 Pavir.2NG235800 Pavir.9KG003700 Pavir.8NG178900 Pavir.8NG111800 Pavir.2KG402200 Pavir.6KG135200 Pavir.4KG227900 Pavir.2KG214700 Pavir.2NG611500 Pavir.9KG232900 Pavir.5NG255200 Pavir.2NG643800 Pavir.3NG271500 Pavir.9KG620700 Pavir.2NG568000 Pavir.7NG097800 Pavir.1KG049400 Pavir.7KG038700 Pavir.4NG159000 Pavir.1NG519300 Pavir.7KG063100
Pavir.7KG130800 Pavir.2KG061700 Pavir.2KG024100 Pavir.1KG548400 Pavir.9NG126600 Pavir.1NG129800 Pavir.J159400 Pavir.1KG469700 Pavir.5KG121500 Pavir.7NG434700 Pavir.5NG588900 Pavir.3NG182900 Pavir.9KG510000 Pavir.6NG100500 Pavir.5NG499900 Pavir.7NG242300 Pavir.2KG415000 Pavir.3KG547000 Pavir.2NG532200 Pavir.9KG145700 Pavir.5KG046400 Pavir.9KG080600 Pavir.9KG123200 Pavir.9NG434700 Pavir.5KG288100
Pavir.1KG254200 Pavir.J048900 Pavir.8NG014300 Pavir.3KG081800 Pavir.9NG063800 Pavir.3KG092900 Pavir.1KG174800 Pavir.2NG126600 Pavir.3KG329800 Pavir.9NG147900 Pavir.4NG099400 Pavir.4NG254500 Pavir.1NG162200 Pavir.8KG007000 Pavir.6KG206600 Pavir.6NG363700 Pavir.5NG181700 Pavir.9NG060100 Pavir.6KG327500 Pavir.5NG048000 Pavir.3KG149100 Pavir.4KG392800 Pavir.8NG205600 Pavir.J279800 Pavir.8KG016600
Pavir.8KG012600 Pavir.6KG031400 Pavir.8KG101400 Pavir.5NG545100 Pavir.4KG107000 Pavir.6KG073400 Pavir.5NG438800 Pavir.4KG163600 Pavir.9NG147700 Pavir.6NG362500 Pavir.6KG136600 Pavir.1NG468300 Pavir.J766100 Pavir.2KG085200 Pavir.5KG217100 Pavir.3KG539800 Pavir.9KG153100 Pavir.1NG031200 Pavir.J614100 Pavir.1NG203700 Pavir.2KG018000 Pavir.9NG665100 Pavir.1NG556200 Pavir.3NG315000 Pavir.5NG605200
Pavir.2NG313100 Pavir.2NG001400 Pavir.7KG415100 Pavir.8KG156300 Pavir.4KG405200 Pavir.4NG158200 Pavir.6NG001400 Pavir.6NG147800 Pavir.7NG437900 Pavir.5KG512400 Pavir.2KG582700 Pavir.5KG348300 Pavir.6KG277000 Pavir.6KG409200 Pavir.2KG077500 Pavir.2KG311900 Pavir.4NG002100 Pavir.9NG489200 Pavir.J527100 Pavir.9NG071900 Pavir.4KG081300 Pavir.8KG395400 Pavir.9KG045000 Pavir.8NG310000 Pavir.1KG460500
Pavir.9NG190100 Pavir.4KG371300 Pavir.1KG520600 Pavir.3NG242100 Pavir.5NG595000 Pavir.8KG340100 Pavir.7KG014800 Pavir.3KG528200 Pavir.8KG241500 Pavir.4KG031400 Pavir.5KG373800 Pavir.7NG342100 Pavir.J384800 Pavir.5NG105000 Pavir.J533800 Pavir.2NG174600 Pavir.2NG647300 Pavir.6KG369400 Pavir.1NG051200 Pavir.4KG355000 Pavir.4KG326800 Pavir.5NG096200 Pavir.4NG142000 Pavir.J512700 Pavir.1NG553500
Pavir.9NG275800 Pavir.7NG140400 Pavir.7NG336500 Pavir.J354600 Pavir.3KG298400 Pavir.5NG235100 Pavir.7KG344400 Pavir.9NG569800 Pavir.8NG320100 Pavir.9NG601400 Pavir.4KG125400 Pavir.3NG119800 Pavir.9KG580700 Pavir.2KG495700 Pavir.3KG492500 Pavir.8NG317700 Pavir.6NG359700 Pavir.1NG349300 Pavir.6KG407400 Pavir.3KG241100 Pavir.9NG229700 Pavir.5KG021500 Pavir.5KG249400 Pavir.7KG040200 Pavir.8NG326700
Pavir.5KG051500 Pavir.9KG612100 Pavir.6KG175000 Pavir.4NG225000 Pavir.8KG033900 Pavir.J541200 Pavir.2NG284200 Pavir.1KG541400 Pavir.5NG352800 Pavir.3NG241700 Pavir.5NG238800 Pavir.5KG472700 Pavir.9NG178900 Pavir.6KG131000 Pavir.7NG143300 Pavir.4KG038500 Pavir.8KG181400 Pavir.7NG116100 Pavir.6NG258200 Pavir.9KG340200 Pavir.1NG396800 Pavir.1KG489400 Pavir.4NG219300 Pavir.7KG187500 Pavir.5KG002300
Pavir.7NG355500 Pavir.7NG002000 Pavir.8KG349500 Pavir.1NG387200 Pavir.5KG570700 Pavir.5KG026500 Pavir.1KG289900 Pavir.7KG160000 Pavir.7NG273000 Pavir.4NG131900 Pavir.9KG386900 Pavir.8KG100900 Pavir.4KG078800 Pavir.7NG196400 Pavir.5KG189200 Pavir.J372900 Pavir.5KG309200 Pavir.1NG037000 Pavir.7KG392900 Pavir.2NG586500 Pavir.1KG432100 Pavir.4KG377200 Pavir.9KG039100 Pavir.1NG090700 Pavir.4KG137300
Pavir.3KG574600 Pavir.9KG020400 Pavir.8NG065500 Pavir.4NG061300 Pavir.J525500 Pavir.2NG200500 Pavir.1KG370300 Pavir.1KG060900 Pavir.2KG458600 Pavir.5NG179900 Pavir.3NG297300 Pavir.8KG077100 Pavir.8NG273300 Pavir.4NG315600 Pavir.2NG172100 Pavir.3NG105500 Pavir.7NG366200 Pavir.2NG072500 Pavir.3KG136200 Pavir.2KG139800 Pavir.5KG312000 Pavir.9KG603100 Pavir.7KG093800 Pavir.2NG058600 Pavir.9NG055100

Regulon: Pavir.6NG206000 targets
